Organism: Maribacter aquivivus. Proteins placed by automatic annotation (unreviewed entries).

Sub-pathway: L-glutamate 5-semialdehyde from L-glutamate
Step 1 of 2: glutamate 5-kinase (EC 2.7.2.11). Genes: proB (SAMN04488007_0315, A0A1M6J973)
  L-glutamate + ATP = L-glutamyl 5-phosphate + ADP [RHEA:14877]
Step 2 of 2: glutamate-5-semialdehyde dehydrogenase (EC 1.2.1.41). Genes: proA (SAMN04488007_0314, A0A1M6J8Z7)
  L-glutamate 5-semialdehyde + phosphate + NADP(+) = L-glutamyl 5-phosphate + NADPH + H(+) [RHEA:19541]

Sub-pathway: L-proline from L-glutamate 5-semialdehyde
Step 1 of 1: pyrroline-5-carboxylate reductase (EC 1.5.1.2). Genes: proC (SAMN04488007_0182, A0A1M6IXI6), proC (SAMN04488007_0312, A0A1M6J8V3)
  L-proline + NAD(+) = (S)-1-pyrroline-5-carboxylate + NADH + 2 H(+) [RHEA:14105]
  L-proline + NADP(+) = (S)-1-pyrroline-5-carboxylate + NADPH + 2 H(+) [RHEA:14109]

Not placed at a step:
Other members. Genes: SAMN04488007_3196 (A0A1M6TEL7)

Pathway: L-proline biosynthesis (amino-acid biosynthesis) in Maribacter aquivivus.
